# Two-component system - Paenimyroides ceti
KEGG pathway pcet02020
Organism: Paenimyroides ceti (Prokaryotes > Bacteria > Bacteroidota > Paenimyroides)
The steps and any description are KEGG's general ones. This genome's genes are matched to them by orthology.
Only part of this genome's gene assignments is listed here.
Class: Environmental Information Processing > Signal transduction

## Genes
rpoN (ACKVMI_00680): RNA polymerase sigma-54 factor [K03092]
